RNA processing > organelle machinery > RNA modification > tRNA modification
Oropetium thomaeum, MapMan bin assignment (PLAZA 5.0)

Identifier: 16.11.3.1
Parent bin: RNA processing > organelle machinery > RNA modification
Child terms with annotated genes: RNA processing > organelle machinery > RNA modification > tRNA modification > MnmA pathway (1); RNA processing > organelle machinery > RNA modification > tRNA modification > GTPase (TrmE) (1)

RNA processing > organelle machinery > RNA modification > tRNA modification > MnmA pathway (1):
Ot_Chr4_g00241

RNA processing > organelle machinery > RNA modification > tRNA modification > GTPase (TrmE) (1):
Ot_Chr9_g02349
